# Biotin metabolism - Bordetella genomosp. 8
KEGG pathway bgv00780
Organism: Bordetella genomosp. 8 (Prokaryotes > Bacteria > Betaproteobacteria > Bordetella)
Derived from the reference map by orthology, which does not show that the pathway is active here.
Class: Metabolism > Metabolism of cofactors and vitamins

## Biotin biosynthesis, pimeloyl-ACP/CoA => biotin (module M00123, complete in this genome)
1. Pimeloyl-[acyl-carrier protein] => 8-Amino-7-oxononanoate. Pimeloyl-[acyl-carrier protein] + L-Alanine <=> 8-Amino-7-oxononanoate + Acyl-carrier protein + CO2 (R10124, EC 2.3.1.47). Catalysed by 8-amino-7-oxononanoate synthase: CAL12_04795.
2. New starting compound: Pimeloyl-CoA => 8-Amino-7-oxononanoate. Pimeloyl-CoA + L-Alanine <=> 8-Amino-7-oxononanoate + CoA + CO2 (R03210, EC 2.3.1.47). Catalysed by 8-amino-7-oxononanoate synthase: CAL12_04795.
3. 8-Amino-7-oxononanoate => 7,8-Diaminononanoate. S-Adenosyl-L-methionine + 8-Amino-7-oxononanoate <=> S-Adenosyl-4-methylthio-2-oxobutanoate + 7,8-Diaminononanoate (R03231, EC 2.6.1.62). Catalysed by adenosylmethionine---8-amino-7-oxononanoate aminotransferase: CAL12_04800.
4. 7,8-Diaminononanoate => Dethiobiotin. ATP + 7,8-Diaminononanoate + CO2 <=> ADP + Orthophosphate + Dethiobiotin (R03182, EC 6.3.3.3). Catalysed by dethiobiotin synthetase: CAL12_04790.
5. Dethiobiotin => Biotin. Dethiobiotin + Sulfur donor + 2 S-Adenosyl-L-methionine + 2 e- + 2 H+ <=> Biotin + 2 L-Methionine + 2 5'-Deoxyadenosine (R01078, EC 2.8.1.6). Catalysed by biotin synthase: CAL12_04805.

## Pimeloyl-ACP biosynthesis, BioC-BioH pathway, malonyl-ACP => pimeloyl-ACP (module M00572, partly present)
1. Malonyl-[acyl-carrier protein] => Malonyl-[acp] methyl ester. S-Adenosyl-L-methionine + Malonyl-[acyl-carrier protein] <=> S-Adenosyl-L-homocysteine + Malonyl-[acp] methyl ester (R09543, EC 2.1.1.197). Catalysed by malonyl-CoA O-methyltransferase: CAL12_26235.
2. Malonyl-[acp] methyl ester => 3-Ketoglutaryl-[acp] methyl ester. Malonyl-[acp] methyl ester + Malonyl-[acyl-carrier protein] <=> 3-Ketoglutaryl-[acp] methyl ester + CO2 + Acyl-carrier protein (R10115, EC 2.3.1.179, 2.3.1.41). Catalysed by 3-oxoacyl-[acyl-carrier-protein] synthase I: CAL12_10140; 3-oxoacyl-[acyl-carrier-protein] synthase II: CAL12_08375, CAL12_10125.
3. 3-Ketoglutaryl-[acp] methyl ester => 3-Hydroxyglutaryl-[acp] methyl ester. 3-Ketoglutaryl-[acp] methyl ester + NADPH + H+ <=> 3-Hydroxyglutaryl-[acp] methyl ester + NADP+ (R10116, EC 1.1.1.100). Catalysed by 3-oxoacyl-[acyl-carrier protein] reductase: CAL12_04490, CAL12_04515, CAL12_04640, CAL12_06710, CAL12_08290, fabG (CAL12_08365), CAL12_10130, CAL12_16215, CAL12_16790, CAL12_18005, CAL12_18095, CAL12_23875.
4. 3-Hydroxyglutaryl-[acp] methyl ester => Enoylglutaryl-[acp] methyl ester. 3-Hydroxyglutaryl-[acp] methyl ester <=> Enoylglutaryl-[acp] methyl ester + H2O (R10117, EC 4.2.1.59). Catalysed by 3-hydroxyacyl-[acyl-carrier-protein] dehydratase: CAL12_12170.
5. Enoylglutaryl-[acp] methyl ester => Glutaryl-[acp] methyl ester. Enoylglutaryl-[acp] methyl ester + NADPH + H+ <=> Glutaryl-[acp] methyl ester + NADP+ (R10118, EC 1.3.1.10). Catalysed by enoyl-[acyl-carrier protein] reductase I: CAL12_24255.
6. Glutaryl-[acp] methyl ester => 3-Ketopimeloyl-[acp] methyl ester. Glutaryl-[acp] methyl ester + Malonyl-[acyl-carrier protein] <=> 3-Ketopimeloyl-[acp] methyl ester + CO2 + Acyl-carrier protein (R10119, EC 2.3.1.179, 2.3.1.41). Catalysed by 3-oxoacyl-[acyl-carrier-protein] synthase I: CAL12_10140; 3-oxoacyl-[acyl-carrier-protein] synthase II: CAL12_08375, CAL12_10125.
7. 3-Ketopimeloyl-[acp] methyl ester => 3-Hydroxypimeloyl-[acp] methyl ester. 3-Ketopimeloyl-[acp] methyl ester + NADPH + H+ <=> 3-Hydroxypimeloyl-[acp] methyl ester + NADP+ (R10120, EC 1.1.1.100). Catalysed by 3-oxoacyl-[acyl-carrier protein] reductase: CAL12_04490, CAL12_04515, CAL12_04640, CAL12_06710, CAL12_08290, fabG, CAL12_10130, CAL12_16215, CAL12_16790, CAL12_18005, CAL12_18095, CAL12_23875.
8. 3-Hydroxypimeloyl-[acp] methyl ester => Enoylpimeloyl-[acp] methyl ester. 3-Hydroxypimeloyl-[acp] methyl ester <=> Enoylpimeloyl-[acp] methyl ester + H2O (R10121, EC 4.2.1.59). Catalysed by 3-hydroxyacyl-[acyl-carrier-protein] dehydratase: CAL12_12170.
9. Enoylpimeloyl-[acp] methyl ester => Pimeloyl-[acyl-carrier protein] methyl ester. Enoylpimeloyl-[acp] methyl ester + NADPH + H+ <=> Pimeloyl-[acyl-carrier protein] methyl ester + NADP+ (R10122, EC 1.3.1.10). Catalysed by enoyl-[acyl-carrier protein] reductase I: CAL12_24255.
10. Pimeloyl-[acyl-carrier protein] methyl ester => Pimeloyl-[acyl-carrier protein]. Reaction R09725. No gene is listed for this step.

## Further reactions
- 8-Amino-7-(carboxyamino)nonanoate => Dethiobiotin. 8-Amino-7-(carboxyamino)nonanoate + ATP <=> Dethiobiotin + ADP + Orthophosphate (R12934, EC 6.3.3.3). Catalysed by dethiobiotin synthetase: CAL12_04790.
- Biotin => Biotinyl-5'-AMP. ATP + Biotin <=> Diphosphate + Biotinyl-5'-AMP (R01074, EC 6.3.4.15). Catalysed by BirA family transcriptional regulator, biotin operon repressor / biotin---[acetyl-CoA-carboxylase] ligase: CAL12_26835.
- Biotinyl-5'-AMP => Holo-[carboxylase]. Biotinyl-5'-AMP + Apo-[carboxylase] <=> AMP + Holo-[carboxylase] (R05145, EC 6.3.4.15). Catalysed by BirA family transcriptional regulator, biotin operon repressor / biotin---[acetyl-CoA-carboxylase] ligase: CAL12_26835.
- Biotin sulfoxide => Biotin. Biotin sulfoxide + NADPH + H+ <=> Biotin + NADP+ + H2O (R10127, EC 1.-.-.-). Catalysed by biotin/methionine sulfoxide reductase: CAL12_07510, CAL12_14840, CAL12_22335.

## Modules complete in this genome
- Biotin biosynthesis, pimeloyl-ACP/CoA => biotin (M00123)
